Heparan sulfate biosynthesis in Bos indicus x Bos taurus

Class: Glycan metabolism. Proteins placed by automatic annotation (unreviewed entries).

Member: [heparan sulfate]-glucosamine N-sulfotransferase (EC 2.8.2.8). Genes: NDST1 (A0A4W2DKK6)
  alpha-D-glucosaminyl-[heparan sulfate](n) + 3'-phosphoadenylyl sulfate = N-sulfo-alpha-D-glucosaminyl-[heparan sulfate](n) + adenosine 3',5'-bisphosphate + 2 H(+) [RHEA:21980]
Member: protein xylosyltransferase (EC 2.4.2.26). Genes: ENSBIXG00000010147.1 (A0A4W2DXR5), XYLT2 (A0A4W2E0H7)
  L-seryl-[protein] + UDP-alpha-D-xylose = 3-O-(beta-D-xylosyl)-L-seryl-[protein] + UDP + H(+) [RHEA:50192]
Other members. Genes: NDST2 (A0A4W2BYJ1), ENSBIXG00000027935.1 (A0A4W2DI00), ENSBIXG00000028008.1 (A0A4W2DI63)
